Organism: Neotoma lepida. Proteins placed by automatic annotation (unreviewed entries).

Sub-pathway: AMP from 3',5'-cyclic AMP
Step 1 of 1: 3',5'-cyclic-AMP phosphodiesterase (EC 3.1.4.53). Genes: A6R68_16948 (A0A1A6HG11), A6R68_18209 (A0A1A6HLW3), A6R68_21867 (A0A1A6HNU8)
  3',5'-cyclic AMP + H2O = AMP + H(+) [RHEA:25277]

Pathway: 3',5'-cyclic AMP degradation (purine metabolism) in Neotoma lepida.
